Organism: Oropetium thomaeum
Source: MapMan bin assignment (PLAZA 5.0)

Genes assigned to this bin (2):
- Ot_Chr2_g06697
- Ot_Chr3_g11870

MapMan bin: Protein homeostasis > ubiquitin-proteasome system > 26S proteasome > 20S core particle > beta-type components > component beta type-7
Identifier: 19.2.5.1.2.7
Parent bin: Protein homeostasis > ubiquitin-proteasome system > 26S proteasome > 20S core particle > beta-type components
